MapMan bin: DNA damage response > homologous recombination repair (HR) > BRCC DNA-damage response complex > component RAD51
Species: Anthoceros agrestis
Database: MapMan bin assignment (PLAZA 5.0)
Identifier: 14.3.2.4
Parent bin: DNA damage response > homologous recombination repair (HR) > BRCC DNA-damage response complex

Genes assigned to this bin (1):
- AagrBONN_evm.TU.Sc2ySwM_362.1271
